Staphyloxanthin biosynthesis in Formosa sediminum

Class: Carotenoid biosynthesis. Proteins placed by automatic annotation (unreviewed entries).

Other members. Genes: FNB79_12190 (A0A516GT34)
